Organism: Caproiciproducens NJN-50, genome GCF_004103755.1 (Clostridia); 3 of 8 orthologous groups of one pathway present.

- Rpe, Ribulose-5-phosphate 3-epimerase (COG0036; EC 5.1.3.1): EQM14_RS15990 (WP_128744155.1, 216 aa)
  D-ribulose 5-phosphate = D-xylulose 5-phosphate
- RpiB, Ribose 5-phosphate isomerase B (COG0698; EC 5.3.1.6): EQM14_RS02855 (WP_128744209.1, 158 aa), EQM14_RS03915 (WP_128741723.1, 151 aa), EQM14_RS08495 (WP_128742547.1, 147 aa), EQM14_RS11810 (WP_128743243.1, 151 aa), EQM14_RS13675 (WP_128743737.1, 155 aa)
  aldehydo-D-ribose 5-phosphate = D-ribulose 5-phosphate
- TalB, Transaldolase (COG0176; EC 2.2.1.2): EQM14_RS02845 (WP_128741527.1, 354 aa), EQM14_RS02850 (WP_128741528.1, 225 aa)
  D-sedoheptulose 7-phosphate + D-glyceraldehyde 3-phosphate = D-erythrose 4-phosphate + beta-D-fructose 6-phosphate
Not found in this genome: Zwf (COG0364), Pgl (COG0363), Gnd (COG0362), RpiA (COG0120), TktA (COG0021)

Pathway or system: Pentose phosphate pathway.
